Menaquinone biosynthesis in Zhongshania aliphaticivorans SM-2

Genome GCF_001586255.1 (Gammaproteobacteria); 4 of 12 orthologous groups present.

- MenH, 2-succinyl-6-hydroxy-2,4-cyclohexadiene-1-carboxylate synthase (COG0596; EC 4.2.99.20): AZF00_RS01620 (WP_008251183.1, 323 aa), AZF00_RS01700 (WP_062382790.1, 388 aa), AZF00_RS03860 (WP_008246042.1, 278 aa), AZF00_RS05495 (WP_008246603.1, 247 aa), AZF00_RS06445 (WP_062383437.1, 379 aa), AZF00_RS07130 (WP_008247364.1, 329 aa), AZF00_RS08205 (WP_008247783.1, 313 aa), AZF00_RS09775 (WP_008249960.1, 285 aa), AZF00_RS10360 (WP_008249725.1, 304 aa), AZF00_RS10945 (WP_062383782.1, 263 aa), AZF00_RS11435 (WP_062383804.1, 277 aa), AZF00_RS12130 (WP_008248995.1, 291 aa), AZF00_RS12750 (WP_008248774.1, 296 aa), AZF00_RS15290 (WP_008251832.1, 300 aa), AZF00_RS15785 (WP_008252003.1, 293 aa), AZF00_RS16030 (WP_008252116.1, 327 aa), AZF00_RS17825 (WP_008252789.1, 275 aa), AZF00_RS19075 (WP_082793650.1, 526 aa), AZF00_RS19485 (WP_062384088.1, 146 aa)
- MenE/FadK, O-succinylbenzoic acid-CoA ligase (COG0318; EC 6.2.1.26): AZF00_RS02600 (WP_082793647.1, 529 aa), AZF00_RS03725 (WP_008246000.1, 648 aa), AZF00_RS03980 (WP_008246089.1, 523 aa), AZF00_RS05245 (WP_082793651.1, 543 aa), AZF00_RS06130 (WP_062383363.1, 516 aa), AZF00_RS07610 (WP_008247563.1, 564 aa), AZF00_RS08075 (WP_008247726.1, 562 aa), AZF00_RS08395 (WP_008247862.1, 542 aa), AZF00_RS11310 (WP_008249307.1, 520 aa), AZF00_RS12285 (WP_143829367.1, 543 aa), AZF00_RS12710 (WP_008248790.1, 535 aa), AZF00_RS12790 (WP_008248755.1, 517 aa), AZF00_RS14050 (WP_008251380.1, 534 aa), AZF00_RS16165 (WP_008252184.1, 989 aa), AZF00_RS18115 (WP_008252920.1, 203 aa)
- MenB, 1,4-dihydroxy-2-naphthoyl-CoA synthase (COG0447; EC 4.1.3.36): AZF00_RS04080 (WP_008246133.1, 263 aa)
- FadM, 1,4-dihydroxy-2-naphthoyl-CoA hydrolase (COG0824; EC 3.1.2.28): AZF00_RS00335 (WP_008253241.1, 143 aa), AZF00_RS01600 (WP_062382759.1, 142 aa), AZF00_RS05625 (WP_008246651.1, 130 aa), AZF00_RS05840 (WP_008246880.1, 157 aa), AZF00_RS09290 (WP_008250134.1, 138 aa), AZF00_RS12250 (WP_008248938.1, 146 aa), AZF00_RS13250 (WP_008248592.1, 128 aa), AZF00_RS15555 (WP_197465669.1, 145 aa), AZF00_RS15905 (WP_040803985.1, 150 aa)
Not found in this genome: MenF (COG1169), MenD (COG1165), MenC (COG1441), MenA (COG1575), MqnA (COG1427), Add (COG1816), MtnN (COG0775), MqnD (COG2107)
